Unassigned in Herbaspirillum huttiense AU6965 10 3
Subsystem of AGORA2 Herbaspirillum huttiense AU6965 10 3, a genome-scale metabolic model of Herbaspirillum huttiense AU6965 10 3, version 2.01. It holds 5 reactions and 5 genes.
Reactions are grouped by the subsystem they have in other AGORA2 strains.

1. Propanoate:CoA ligase (AMP-forming) irreversible
   ATP + H+ + Propionate => Propinol adenylate + Diphosphate  (cytoplasm)
   Genes: Herbaspirillum_huttiense_AU6965_10_3__.RAST.CDS.5038 or Herbaspirillum_huttiense_AU6965_10_3__.RAST.CDS.430

2. Propinol Adenylate:Coa Ligase (AMP-Forming) Ec:6.2.1.17 Ec:6.2.1.1
   Propinol adenylate + CoA <=> AMP + H+ + Propanoyl-CoA  (cytoplasm)
   Genes: Herbaspirillum_huttiense_AU6965_10_3__.RAST.CDS.430 or Herbaspirillum_huttiense_AU6965_10_3__.RAST.CDS.5038
   MetaNetX MNXR5630

3. ATP:(R)-Glycerate 3-Phosphotransferase Ec:2.7.1.31
   ATP + D-glycerate => 3-Phospho-D-glycerate + ADP + H+  (cytoplasm)
   Genes: Herbaspirillum_huttiense_AU6965_10_3__.RAST.CDS.943
   MetaNetX MNXR2756

4. Isocitrate:NADP+ Oxidoreductase (Decarboxylating) Ec:1.1.1.42
   Isocitrate + NADP+ <=> oxalatosuccinate(3-) + H+ + NADPH  (cytoplasm)
   Genes: Herbaspirillum_huttiense_AU6965_10_3__.RAST.CDS.229 or Herbaspirillum_huttiense_AU6965_10_3__.RAST.CDS.4526
   KEGG R01899; MetaNetX MNXR105340

5. Oxalosuccinate:NADP+ Oxidoreductase (Decarboxylating) Ec:1.1.1.42
   oxalatosuccinate(3-) + H+ => 2-Oxoglutarate + CO2  (cytoplasm)
   Genes: Herbaspirillum_huttiense_AU6965_10_3__.RAST.CDS.229 or Herbaspirillum_huttiense_AU6965_10_3__.RAST.CDS.4526
   KEGG R00268; MetaNetX MNXR105305

Genes: Herbaspirillum_huttiense_AU6965_10_3__.RAST.CDS.229, Herbaspirillum_huttiense_AU6965_10_3__.RAST.CDS.4526, Herbaspirillum_huttiense_AU6965_10_3__.RAST.CDS.430, Herbaspirillum_huttiense_AU6965_10_3__.RAST.CDS.5038, Herbaspirillum_huttiense_AU6965_10_3__.RAST.CDS.943